One subsystem of AGORA2 Lactobacillus salivarius ERR2221301, a genome-scale metabolic model of Lactobacillus salivarius ERR2221301, version 2.01: 47 reactions and 20 genes.
Reactions are grouped by the subsystem they have in other AGORA2 strains.

1. CDP-glycerol polyglycerophosphate glycerophosphotransferase
   N-Acetyl-beta-D-mannosaminyl-1,4-N-acetyl-D- glucosaminyldiphosphoundecaprenol + 45 CDPglycerol ⇌ 45 CMP + 45 H+ + Prenol-45n teichoic acid  (cytoplasm)

2. D-alanine-polyphosphoribitol ligase
   45 D-alanine + 45 ATP + Prenol-45n teichoic acid → 45 AMP + 45 H2O + 45 Diphosphate + Prenol-45n teichoic acid-alanine substituted  (cytoplasm)
   Genes: ERR2221301.contigs.RAST.CDS.1922 and ERR2221301.contigs.RAST.CDS.1921 and ERR2221301.contigs.RAST.CDS.1920 and ERR2221301.contigs.RAST.CDS.1923

3. Teichoic acid D-alanine substituted export
   Peptidoglycan polymer (n-1 subunits) + Prenol-45n teichoic acid-alanine substituted ⇌ glycerol teichoic acid (n=45), linked, D-ala substituted + Undecaprenyl phosphate  (cytoplasm)

4. UDP-N-acetylglucosamine:undecaprenylphosphate N-acetylglucosamine -1-phosphate transferase, EC 2.7.8.33
   UDP-N-acetyl-alpha-D-glucosamine(2-) + Undecaprenyl phosphate → UMP + Undecaprenyl diphospho N-acetyl-glucosamine  (cytoplasm)
   Genes: ERR2221301.contigs.RAST.CDS.1559

5. Minor teichoic acid synthesis (n=30)
   H2O + 30 UDP-N-acetyl-D-galactosamine(2-) + 30 UDPglucose ⇌ minor teichoic acid (acetylgalactosamine glucose phosphate, n=30) + 30 UDP + 30 UMP  (cytoplasm)

6. phospho-N-acetylmuramoyl-pentapeptide-transferase (gamma-glutamate), EC 2.7.8.13
   UDP-N-acetylmuramoyl-L-alanyl-gamma-D-glutamyl-L-lysyl-D-alanyl-D-alanine + Undecaprenyl phosphate → Undecaprenyl-diphospho-N-acetylmuramoyl-L-alanyl-gamma-D-glutamyl-L-lysyl-D-alanyl-D-alanine + UMP  (cytoplasm)
   Genes: ERR2221301.contigs.RAST.CDS.1700

7. UDP-N-acetylglucosamine-N-acetylmuramyl-(pentapeptide)pyrophosphoryl-undecaprenol N-acetylglucosamine transferase, EC 2.4.1.227
   Undecaprenyl-diphospho-N-acetylmuramoyl-L-alanyl-gamma-D-glutamyl-L-lysyl-D-alanyl-D-alanine + UDP-N-acetyl-alpha-D-glucosamine(2-) → H+ + Undecaprenyl-diphospho-N-acetylmuramoyl-(N-acetylglucosamine)-L-alanyl-gamma-D-glutamyl-L-lysyl-D-alanyl-D-alanine + UDP  (cytoplasm)
   Genes: ERR2221301.contigs.RAST.CDS.1702

8. glutamine synthetase (uaaGgla), EC 6.3.1.2
   ATP + Ammonium + Undecaprenyl-diphospho-N-acetylmuramoyl-(N-acetylglucosamine)-L-alanyl-gamma-D-glutamyl-L-lysyl-D-alanyl-D-alanine → ADP + H+ + phosphate + Undecaprenyl-diphospho-N-acetylmuramoyl-(N-acetylglucosamine)-L-alanyl-D-isoglutaminyl-L-lysyl-D-alanyl-D-alanine  (cytoplasm)
   Genes: ERR2221301.contigs.RAST.CDS.1383

9. phospho-N-acetylmuramoyl-pentapeptide-transferase (meso-2,6-diaminopimelate), EC 2.7.8.13
   Undecaprenyl phosphate + UDP-N-acetylmuramoyl-L-alanyl-D-glutamyl-meso-2,6-diaminopimeloyl-D-alanyl-D-alanine → Undecaprenyl-diphospho-N-acetylmuramoyl-L-alanyl-D-glutamyl-meso-2,6-diaminopimeloyl-D-alanyl-D-alanine + UMP  (cytoplasm)
   Genes: ERR2221301.contigs.RAST.CDS.1700

10. UDP-N-acetylglucosamine-N-acetylmuramyl-(pentapeptide)pyrophosphoryl-undecaprenol N-acetylglucosamine transferase, EC 2.4.1.227
   UDP-N-acetyl-alpha-D-glucosamine(2-) + Undecaprenyl-diphospho-N-acetylmuramoyl-L-alanyl-D-glutamyl-meso-2,6-diaminopimeloyl-D-alanyl-D-alanine → H+ + Undecaprenyl-diphospho-N-acetylmuramoyl-(N-acetylglucosamine)-L-ala-D-glu-meso-2,6-diaminopimeloyl-D-ala-D-ala + UDP  (cytoplasm)
   Genes: ERR2221301.contigs.RAST.CDS.1702

11. glutamine synthetase (uaagmda), EC 6.3.1.2
   ATP + Ammonium + Undecaprenyl-diphospho-N-acetylmuramoyl-(N-acetylglucosamine)-L-ala-D-glu-meso-2,6-diaminopimeloyl-D-ala-D-ala → ADP + H+ + phosphate + Undecaprenyl-diphospho-N-acetylmuramoyl-(N-acetylglucosamine)-L-alanyl-D-glutaminyl-meso-2,6-diaminopimeloyl-D-alanyl-D-alanine  (cytoplasm)
   Genes: ERR2221301.contigs.RAST.CDS.1383

12. Peptidoglycan subunit synthesis
   Peptidoglycan polymer (n-1 subunits) + H+ + Undecaprenyl-diphospho-N-acetylmuramoyl-(N-acetylglucosamine)-L-ala-D-glu-meso-2,6-diaminopimeloyl-D-ala-D-ala → Peptidoglycan polymer (n subunits) + CO2 + Undecaprenyl diphosphate  (cytoplasm)
   Genes: ERR2221301.contigs.RAST.CDS.962 or ERR2221301.contigs.RAST.CDS.1466

13. undecaprenyl-diphosphatase, EC 3.6.1.27
   H2O + Undecaprenyl diphosphate → H+ + phosphate + Undecaprenyl phosphate  (cytoplasm)

14. Teichoic acid glucose substituted export
   Peptidoglycan polymer (n-1 subunits) + Prenol-45n teichoic acid-glucose substituted ⇌ glycerol teichoic acid (n=45), linked, glucose substituted + Undecaprenyl phosphate  (cytoplasm)

15. Teichoic acid unsubstituted export
   Peptidoglycan polymer (n-1 subunits) + Prenol-45n teichoic acid ⇌ glycerol teichoic acid (n=45), linked, unsubstituted + Undecaprenyl phosphate  (cytoplasm)

16. Polyglycerol-phosphate alpha-glucosyltransferase
   Prenol-45n teichoic acid + 45 UDPglucose ⇌ 45 H+ + Prenol-45n teichoic acid-glucose substituted + 45 UDP  (cytoplasm)

17. glucosamine-1-phosphate N-acetyltransferase, EC 2.3.1.157
   Acetyl-CoA + D-Glucosamine 1-phosphate → N-Acetyl-D-glucosamine 1-phosphate + CoA + H+  (cytoplasm)
   Genes: ERR2221301.contigs.RAST.CDS.242 and ERR2221301.contigs.RAST.CDS.242

18. glutamine synthetase (uaaAgld), EC 6.3.1.2
   ATP + Ammonium + Undecaprenyl-diphospho-N-acetylmuramoyl-(N-acetylglucosamine)-L-alanyl-D-glutamyl-L-lysyl-D-alanyl-D-alanine → ADP + H+ + phosphate + Undecaprenyl-diphospho-N-acetylmuramoyl-(N-acetylglucosamine)-L-alanyl-D-glutaminyl-L-lysyl-D-alanyl-D-alanine  (cytoplasm)
   Genes: ERR2221301.contigs.RAST.CDS.1383

19. Hexadecanoyl(palmitoyl)-glycerol-3-phosphate O-acyltransferase
   Glycerol 3-phosphate + fa6coa,Iso-C16:0 CoA Isohexadecanoyl-CoA ⇌ 1-hexadecanoyl-sn-glycerol 3-phosphate + CoA  (cytoplasm)
   Genes: ERR2221301.contigs.RAST.CDS.1901 and ERR2221301.contigs.RAST.CDS.1720

20. phosphoglucosamine mutase, EC 5.4.2.10
   D-Glucosamine 1-phosphate ⇌ D-Glucosamine 6-phosphate  (cytoplasm)
   Genes: ERR2221301.contigs.RAST.CDS.1573 or ERR2221301.contigs.RAST.CDS.1605

21. Stearoyl-glycerol-3-phosphate O-acyltransferase
   Glycerol 3-phosphate + Stearoyl-CoA (n-C18:0CoA) → 1-octadecanoyl-sn-glycerol 3-phosphate + CoA  (cytoplasm)
   Genes: ERR2221301.contigs.RAST.CDS.1720 and ERR2221301.contigs.RAST.CDS.1901

22. Tetradecanoyl-CoA(myristoyl)-glycerol-3-phosphate O-acyltransferase
   Glycerol 3-phosphate + Tetradecanoyl-CoA (n-C14:0CoA) ⇌ 1-tetradecanoyl-sn-glycerol 3-phosphate + CoA  (cytoplasm)
   Genes: ERR2221301.contigs.RAST.CDS.1720 and ERR2221301.contigs.RAST.CDS.1901

23. DTDP-4-Dehydrorhamnose 3, 5-Epimerase, EC 5.1.3.13
   dTDP-4-dehydro-6-deoxy-alpha-D-glucose(2-) → dTDP-4-dehydro-6-deoxy-L-mannose(2-)  (cytoplasm)
   Genes: ERR2221301.contigs.RAST.CDS.790

24. Myristoyl-lipoteichoic acid synthesis n=24 unlinked D-alanine substituted
   24 D-alanine + 24 ATP + Myristoyllipoteichoic acid (n=24), linked, unsubstituted → 24 AMP + 24 H2O + Myristoyllipoteichoic acid (n=24), linked, D-alanine substituted + 24 Diphosphate  (cytoplasm)
   Genes: ERR2221301.contigs.RAST.CDS.1920

25. Palmitoyl-lipoteichoic acid synthesis n=24 unlinked D-alanine substituted
   24 D-alanine + 24 ATP + Palmitoyllipoteichoic acid (n=24), linked, unsubstituted → 24 AMP + 24 H2O + Palmitoyllipoteichoic acid (n=24), linked, D-alanine substituted + 24 Diphosphate  (cytoplasm)
   Genes: ERR2221301.contigs.RAST.CDS.1920

26. Stearoyl-lipoteichoic acid synthesis n=24 unlinked D-alanine substituted
   24 D-alanine + 24 ATP + Stearoyllipoteichoic acid (n=24), linked, unsubstituted → 24 AMP + 24 H2O + 24 Diphosphate + Stearoyllipoteichoic acid (n=24), linked, D-alanine substituted  (cytoplasm)
   Genes: ERR2221301.contigs.RAST.CDS.1920

27. Anteisopentadecanoyl-lipoteichoic acid synthesis n=24 unlinked D-alanine substituted
   Anteisopentadecanoyllipoteichoic acid (n=24), linked, unsubstituted + 24 D-alanine + 24 ATP → Anteisopentadecanoyllipoteichoic acid (n=24), linked, D-alanine substituted + 24 AMP + 24 H2O + 24 Diphosphate  (cytoplasm)
   Genes: ERR2221301.contigs.RAST.CDS.1920

28. Anteisoheptadecanoyl-lipoteichoic acid synthesis n=24 unlinked D-alanine substituted
   Anteisoheptadecanoyllipoteichoic acid (n=24), linked, unsubstituted + 24 D-alanine + 24 ATP → Anteisoheptadecanoyllipoteichoic acid (n=24), linked, D-alanine substituted + 24 AMP + 24 H2O + 24 Diphosphate  (cytoplasm)
   Genes: ERR2221301.contigs.RAST.CDS.1920

29. Isotetradecanoyl-lipoteichoic acid synthesis n=24 unlinked D-alanine substituted
   24 D-alanine + 24 ATP + Isotetradecanoyllipoteichoic acid (n=24), linked, unsubstituted → 24 AMP + 24 H2O + Isotetradecanoyllipoteichoic acid (n=24), linked, D-alanine substituted + 24 Diphosphate  (cytoplasm)
   Genes: ERR2221301.contigs.RAST.CDS.1920

30. Isopentadecanoyl-lipoteichoic acid synthesis n=24 unlinked D-alanine substituted
   24 D-alanine + 24 ATP + Isopentadecanoyllipoteichoic acid (n=24), linked, unsubstituted → 24 AMP + 24 H2O + Isopentadecanoyllipoteichoic acid (n=24), linked, D-alanine substituted + 24 Diphosphate  (cytoplasm)
   Genes: ERR2221301.contigs.RAST.CDS.1920

31. Isohexadecanoyl-lipoteichoic acid synthesis n=24 unlinked D-alanine substituted
   24 D-alanine + 24 ATP + Isohexadecanoyllipoteichoic acid (n=24), linked, unsubstituted → 24 AMP + 24 H2O + Isohexadecanoyllipoteichoic acid (n=24), linked, D-alanine substituted + 24 Diphosphate  (cytoplasm)
   Genes: ERR2221301.contigs.RAST.CDS.1920

32. Isoheptadecanoyl-lipoteichoic acid synthesis n=24 unlinked D-alanine substituted
   24 D-alanine + 24 ATP + Isoheptadecanoyllipoteichoic acid (n=24), linked, unsubstituted → 24 AMP + 24 H2O + Isoheptadecanoyllipoteichoic acid (n=24), linked, D-alanine substituted + 24 Diphosphate  (cytoplasm)
   Genes: ERR2221301.contigs.RAST.CDS.1920

33. myristoyl-lipoteichoic acid synthesis (n=24), linked, N-acetylglucosamine substituted, EC 2.7.8.-
   Myristoyllipoteichoic acid (n=24), linked, unsubstituted + 24 UDP-N-acetyl-alpha-D-glucosamine(2-) ⇌ 24 H+ + Myristoyllipoteichoic acid (n=24), linked, N-acetyl-D-glucosamine + 24 UDP  (cytoplasm)
   Genes: ERR2221301.contigs.RAST.CDS.1559

34. palmitoyl-lipoteichoic acid synthesis (n=24), linked, N-acetylglucosamine substituted, EC 2.7.8.-
   Palmitoyllipoteichoic acid (n=24), linked, unsubstituted + 24 UDP-N-acetyl-alpha-D-glucosamine(2-) ⇌ 24 H+ + Palmitoyllipoteichoic acid (n=24), linked, N-acetyl-D-glucosamine + 24 UDP  (cytoplasm)
   Genes: ERR2221301.contigs.RAST.CDS.1559

35. stearoyl-lipoteichoic acid synthesis (n=24), linked, N-acetylglucosamine substituted, EC 2.7.8.-
   Stearoyllipoteichoic acid (n=24), linked, unsubstituted + 24 UDP-N-acetyl-alpha-D-glucosamine(2-) ⇌ 24 H+ + Stearoyllipoteichoic acid (n=24), linked, N-acetyl-D-glucosamine + 24 UDP  (cytoplasm)
   Genes: ERR2221301.contigs.RAST.CDS.1559

36. anteisopentadecanoyl-lipoteichoic acid synthesis (n=24), linked, N-acetylglucosamine substituted, EC 2.7.8.-
   Anteisopentadecanoyllipoteichoic acid (n=24), linked, unsubstituted + 24 UDP-N-acetyl-alpha-D-glucosamine(2-) ⇌ Anteisopentadecanoyllipoteichoic acid (n=24), linked, N-acetyl-D-glucosamine + 24 H+ + 24 UDP  (cytoplasm)
   Genes: ERR2221301.contigs.RAST.CDS.1559

37. anteisoheptadecanoyl-lipoteichoic acid synthesis (n=24), linked, N-acetylglucosamine substituted, EC 2.7.8.-
   Anteisoheptadecanoyllipoteichoic acid (n=24), linked, unsubstituted + 24 UDP-N-acetyl-alpha-D-glucosamine(2-) ⇌ Anteisoheptadecanoyllipoteichoic acid (n=24), linked, N-acetyl-D-glucosamine + 24 H+ + 24 UDP  (cytoplasm)
   Genes: ERR2221301.contigs.RAST.CDS.1559

38. isotetradecanoyl-lipoteichoic acid synthesis (n=24), linked, N-acetylglucosamine substituted, EC 2.7.8.-
   Isotetradecanoyllipoteichoic acid (n=24), linked, unsubstituted + 24 UDP-N-acetyl-alpha-D-glucosamine(2-) ⇌ 24 H+ + Isotetradecanoyllipoteichoic acid (n=24), linked, N-acetyl-D-glucosamine + 24 UDP  (cytoplasm)
   Genes: ERR2221301.contigs.RAST.CDS.1559

39. isopentadecanoyl-lipoteichoic acid synthesis (n=24), linked, N-acetylglucosamine substituted, EC 2.7.8.-
   Isopentadecanoyllipoteichoic acid (n=24), linked, unsubstituted + 24 UDP-N-acetyl-alpha-D-glucosamine(2-) ⇌ 24 H+ + Isopentadecanoyllipoteichoic acid (n=24), linked, N-acetyl-D-glucosamine + 24 UDP  (cytoplasm)
   Genes: ERR2221301.contigs.RAST.CDS.1559

40. isohexadecanoyl-lipoteichoic acid synthesis (n=24), linked, N-acetylglucosamine substituted, EC 2.7.8.-
   Isohexadecanoyllipoteichoic acid (n=24), linked, unsubstituted + 24 UDP-N-acetyl-alpha-D-glucosamine(2-) ⇌ 24 H+ + Isohexadecanoyllipoteichoic acid (n=24), linked, N-acetyl-D-glucosamine + 24 UDP  (cytoplasm)
   Genes: ERR2221301.contigs.RAST.CDS.1559

41. isoheptadecanoyl-lipoteichoic acid synthesis (n=24), linked, N-acetylglucosamine substituted, EC 2.7.8.-
   Isoheptadecanoyllipoteichoic acid (n=24), linked, unsubstituted + 24 UDP-N-acetyl-alpha-D-glucosamine(2-) ⇌ 24 H+ + Isoheptadecanoyllipoteichoic acid (n=24), linked, N-acetyl-D-glucosamine + 24 UDP  (cytoplasm)
   Genes: ERR2221301.contigs.RAST.CDS.1559

42. UDP-N-acetylenolpyruvoylglucosamine reductase, EC 1.1.1.158
   H+ + NADPH + UDP-N-acetyl-3-O-(1-carboxyvinyl)-D-glucosamine → NADP+ + UDP-N-acetylmuramate  (cytoplasm)
   Genes: ERR2221301.contigs.RAST.CDS.1601

43. UDP-N-acetylmuramoyl-L-alanine synthetase, EC 6.3.2.8
   L-alanine + ATP + UDP-N-acetylmuramate → ADP + H+ + phosphate + UDP-N-acetylmuramoyl-L-alanine  (cytoplasm)
   Genes: ERR2221301.contigs.RAST.CDS.1452

44. UDP-N-acetylmuramoyl-L-alanyl-D-glutamate synthetase, EC 6.3.2.9
   ATP + D-Glutamate + UDP-N-acetylmuramoyl-L-alanine → ADP + H+ + phosphate + UDP-N-acetylmuramoyl-L-alanyl-D-glutamate  (cytoplasm)
   Genes: ERR2221301.contigs.RAST.CDS.1701

45. UDP-N-acetylmuramoyl-L-alanyl-D-glutamyl-meso-2,6-diaminopimelate synthetase, EC 6.3.2.13
   meso-2,6-Diaminoheptanedioate + ATP + UDP-N-acetylmuramoyl-L-alanyl-D-glutamate → ADP + H+ + phosphate + UDP-N-acetylmuramoyl-L-alanyl-D-gamma-glutamyl-meso-2,6-diaminopimelate  (cytoplasm)

46. UDP-N-acetylmuramoyl-L-alanyl-D-glutamyl-meso-2,6-diaminopimeloyl-D-alanyl-D-alanine synthetase, EC 6.3.2.15
   D-Alanyl-D-alanine + ATP + UDP-N-acetylmuramoyl-L-alanyl-D-gamma-glutamyl-meso-2,6-diaminopimelate → ADP + H+ + phosphate + UDP-N-acetylmuramoyl-L-alanyl-D-glutamyl-meso-2,6-diaminopimeloyl-D-alanyl-D-alanine  (cytoplasm)

47. Undecaprenyl diphosphate synthase, EC 2.5.1.31
   Farnesyl diphosphate + 8 Isopentenyl diphosphate → 8 Diphosphate + Undecaprenyl diphosphate  (cytoplasm)
   Genes: ERR2221301.contigs.RAST.CDS.1377

Subsystem: Cell wall biosynthesis